L-methionine biosynthesis via salvage pathway in Salinicoccus kekensis

Class: Amino-acid biosynthesis. Proteins placed by automatic annotation (unreviewed entries).

Sub-pathway: S-methyl-5-thio-alpha-D-ribose 1-phosphate from S-methyl-5'-thioadenosine (hydrolase route)
Step 1 of 2: adenosylhomocysteine nucleosidase (EC 3.2.2.9); methylthioadenosine nucleosidase (EC 3.2.2.16). Genes: mtnN (SAMN05878391_0428, A0A285U9R4)
  S-methyl-5'-thioadenosine + H2O = 5-(methylsulfanyl)-D-ribose + adenine [RHEA:13617]
  S-adenosyl-L-homocysteine + H2O = S-(5-deoxy-D-ribos-5-yl)-L-homocysteine + adenine [RHEA:17805]
  5'-deoxyadenosine + H2O = 5-deoxy-D-ribose + adenine [RHEA:29859]
